# furosemide pharmacodynamics pathway

Organism: Chinchilla lanigera
Source: Rat Genome Database Pathway Ontology annotations
Evidence codes: ISO sequence orthology

The pathway of furosemide-target interaction and of the biochemical or physiological responses to drug. The drug blocks the luminal sodium-potassium-chloride symporter in the thick ascending limb of the loop of Henle. Furosemide is used in the treatment of hypertension and edema.  Genetic variations can cause differences in the response of the organism to the drug.

Genes annotated directly: ISO from SMPDB (31):
- Aqp1 (aquaporin 1 (Colton blood group))
- Aqp2 (aquaporin 2)
- Aqp3 (aquaporin 3 (Gill blood group))
- Atp1a1 (ATPase Na+/K+ transporting subunit alpha 1)
- Atp1a2 (ATPase Na+/K+ transporting subunit alpha 2)
- Atp1a3 (ATPase Na+/K+ transporting subunit alpha 3)
- Atp1b1 (ATPase Na+/K+ transporting subunit beta 1)
- Atp1b2 (ATPase Na+/K+ transporting subunit beta 2)
- Atp1b3 (ATPase Na+/K+ transporting subunit beta 3)
- Atp1b4 (ATPase Na+/K+ transporting family member beta 4)
- Fxyd2 (FXYD domain containing ion transport regulator 2)
- Nr3c2 (nuclear receptor subfamily 3 group C member 2)
- Scnn1a (sodium channel epithelial 1 subunit alpha)
- Scnn1b (sodium channel epithelial 1 subunit beta)
- Scnn1d (sodium channel epithelial 1 subunit delta)
- Scnn1g (sodium channel epithelial 1 subunit gamma)
- Slc12a1 (solute carrier family 12 member 1)
- Slc12a3 (solute carrier family 12 member 3)
- Slc12a6 (solute carrier family 12 member 6)
- Slc14a2 (solute carrier family 14 member 2)
- Slc1a1 (solute carrier family 1 member 1)
- Slc22a2 (solute carrier family 22 member 2)
- Slc22a6 (solute carrier family 22 member 6)
- Slc38a4 (solute carrier family 38 member 4)
- Slc3a1 (solute carrier family 3 member 1)
- Slc3a2 (solute carrier family 3 member 2)
- Slc7a5 (solute carrier family 7 member 5)
- Slc7a6 (solute carrier family 7 member 6)
- Slc7a7 (solute carrier family 7 member 7)
- Slc7a8 (solute carrier family 7 member 8)
- Slc7a9 (solute carrier family 7 member 9)

Identifier: PW:0002016
Parent terms: is a furosemide drug pathway
